# Hormone signaling - Ficedula albicollis (collared flycatcher)
KEGG pathway fab04081
Organism: Ficedula albicollis (collared flycatcher) (Eukaryotes > Animals > Birds > Passeriformes)
The steps and any description are KEGG's general ones. This genome's genes are matched to them by orthology.
Class: Environmental Information Processing > Signaling molecules and interaction

## Interactions and regulation (reference wiring, genes placed by orthology)
  Key: -> activation, -| inhibition, => induced expression, =| repressed expression, --- binding, -+- dissociation, ..> indirect effect, -/- lost interaction, ... state change.
  TRH -> TRHR/101820636 [TRHR]
  TRHR/101820636 [TRHR] -> GNAQ group (GNAQ, GNA11, GNB1, GNB3, GNB4, GNB5, GNG2, GNG4, GNG7, GNG10, GNG12, GNG13, 107604618 [GNG11])
  GNAQ group -> PLCB2/PLCB4/PLCB1
  NPPA -> NPR3
  NPR3 -> GNAI3 group (GNAI3, GNAI2, GNAI1, GNAO1, GNB1, GNB3, GNB4, GNB5, GNG2, GNG4, GNG7, GNG10, GNG12, GNG13, 107604618 [GNG11])
  GNAI3 group -| ADCY1 group (ADCY1, ADCY2, ADCY5, ADCY6, ADCY7, ADCY8, ADCY9)
  ADCY1 group -> 3',5'-Cyclic AMP
  3',5'-Cyclic AMP -> PRKACB
  Urodilatin -> NPR3
  SST -> SSTR1 group (SSTR1, SSTR2, SSTR3, SSTR4, SSTR5)
  SSTR1 group -> GNAI3 group
  GNRH1 -> 101811464 [GNRHR]/101817670 [GNRHR]
  101811464 [GNRHR]/101817670 [GNRHR] -> GNAQ group; GNAS group (GNAS, GNB1, GNB3, GNB4, GNB5, GNG2, GNG4, GNG7, GNG10, GNG12, GNG13, 107604618 [GNG11])
  GNAS group -> ADCY1 group
  CRH group (CRH, UCN3, 101811864 [CRH], 107603925 [UCN2_3]) -> CRHR1/CRHR2
  CRHR1/CRHR2 -> GNAQ group; GNAI3 group; GNAS group
  GHRHR -> GNAS group
  L-Noradrenaline/L-Adrenaline -> ADRA1A/ADRA1B/ADRA1D; ADRA2A/ADRA2C/101809146 [ADRA2C]; ADRB1/ADRB2/ADRB3
  ADRB1/ADRB2/ADRB3 -> GNAS group; GNAI3 group
  ADRA2A/ADRA2C/101809146 [ADRA2C] -> GNAI3 group
  ADRA1A/ADRA1B/ADRA1D -> GNAQ group
  NPR2/101821431 [NPR2] -> 3',5'-Cyclic GMP
  3',5'-Cyclic GMP -> PRKG1/PRKG2
  HCRT -> HCRTR2
  HCRTR2 -> GNAQ group; GNAS group
  PRLH -> PRLHR/101807380 [PRLHR]
  PRLHR/101807380 [PRLHR] -> GNAQ group; GNAI3 group
  AGT -> AGTR1; AGTR2
  AGTR2 -> GNAI3 group
  GNAI3 group -> NOS1
  AGTR1 -> GNAQ group
  Dopamine -> DRD1/DRD5/101818597 [DRD5]; DRD2/DRD3/DRD4; the complex of DRD1 + DRD2
  DRD2/DRD3/DRD4 -> GNAI3 group
  DRD1/DRD5/101818597 [DRD5] -> GNAS group
  DRD1 -> GNAQ group
  DRD1 --- DRD2
  PMCH -> 101811991 [MCHR1]
  101811991 [MCHR1] -> GNAQ group; GNAI3 group
  101817208 [OXT] -> OXTR
  OXTR -> GNAQ group
  101817925 [AVP] -> AVPR1A/AVPR1B; 101821578 [AVPR2]
  101821578 [AVPR2] -> GNAQ group
  AVPR1A/AVPR1B -> GNAS group
  IGF1/IGF2 -> IGF1R
  IGF1R -> IRS1/IRS4/IRS2
  IRS1/IRS4/IRS2 -> PIK3CD group (PIK3CD, PIK3CA, PIK3CB, PIK3R2, PIK3R3, PIK3R1)
  INS -> INSR
  INSR -> IRS1/IRS4/IRS2
  GCG -> GCGR/101820031 [GCGR]
  GCGR/101820031 [GCGR] -> GNAS group; GNAQ group
  PENK/PDYN -> OPRD1 group (OPRD1, OPRK1, OPRM1, OPRL1)
  OPRD1 group -> GNAQ group; GNAI3 group
  TSHB/CGA -> TSHR
  TSHR -> GNAS group; GNAQ group
  GH1/101816810 [GH] -> GHR
  GHR -> JAK2
  JAK2 -> STAT5B
  beta-Endorphin -> OPRD1 group
  CALCR group (CALCR, RAMP1, RAMP2, RAMP3) -> GNAS group
  GHSR -> GNAS group; GNAQ group
  FSHB/CGA -> FSHR
  FSHR -> GNAS group
  3',5'-Cyclic AMP -> RAPGEF3/RAPGEF4
  CGA -> LHCGR
  LHCGR -> GNAS group; GNAQ group
  alpha-Melanotropin/beta-Melanotropin/gamma-Melanotropin -> MC2R group (MC2R, MC3R, MC5R, 101809388 [MC4R], 101816499 [MC4R])
  MC2R group -> GNAS group; GNAI3 group; GNAQ group
  Corticotropin -> MC2R group
  101819592 [GAST] -> CCKBR
  CCKBR -> GNAQ group; GNA12 group (GNA12, GNA13, GNB1, GNB3, GNB4, GNB5, GNG2, GNG4, GNG7, GNG10, GNG12, GNG13, 107604618 [GNG11])
  GNA12 group -> RHOA
  101807340 [GUCA2] -> GUCY2C
  GUCY2C -> 3',5'-Cyclic GMP
  CCK -> CCKAR/CCKBR
  CCKAR/CCKBR -> GNAQ group; GNA12 group
  PRL/101820588 [PRL] -> PRLR
  PRLR -> JAK2
  JAK2 -> STAT3/STAT5B
  Triiodothyronine -> THRA/THRB
  VIP -> VIPR1 group (VIPR1, VIPR2, 101811096 [VIPR1], 101813945 [VIPR1])
  VIPR1 group -> GNAS group; GNAI3 group; GNAQ group
  Glucagon-like peptide 1 -> GLP1R
  GLP1R -> GNAS group; GNAQ group
  CALCA -> CALCR
  CALCR -> GNAS group; GNAI3 group; GNAQ group
  Triiodothyronine -> ITGAV/ITGB3
  ITGAV/ITGB3 -> PLCB2/PLCB4/PLCB1; SRC
  Thyroxine -> ITGAV/ITGB3
  Calcitonin gene-related peptide 1/Calcitonin gene-related peptide 2 -> CALCR
  MLN -> MLNR
  Estradiol-17beta -> ESR1/ESR2; GPER1
  GPER1 -> GNAS group
  ESR1/ESR2 -> SRC
  SRC -> PIK3CD group
  PTH -> PTH1R/101820377 [PTH1R]
  PTH1R/101820377 [PTH1R] -> GNAQ group; GNAS group
  PTHLH -> PTH1R/101820377 [PTH1R]
  ADIPOQ -> ADIPOR1/ADIPOR2
  ADIPOR1/ADIPOR2 -> APPL1
  APPL1 -> STK11
  THPO -> MPL
  MPL -> JAK2
  LEPR -> JAK2

## Genes
  TRH (101821742): thyrotropin releasing hormone [K05253]
  TRHR (101813340): thyrotropin releasing hormone receptor [K04282]
  101820636: thyrotropin-releasing hormone receptor-like [K04282]
  GNAQ (101809288): guanine nucleotide-binding protein G(q) subunit alpha [K04634]
  GNA11 (101818273): guanine nucleotide-binding protein subunit alpha-11 [K04635]
  GNB1 (101815234): G protein subunit beta 1 [K04536]
  GNB3 (101810457): G protein subunit beta 3 [K07825]
  GNB4 (101813904): G protein subunit beta 4 [K04538]
  GNB5 (101807033): G protein subunit beta 5 [K04539]
  GNG2 (101821530): G protein subunit gamma 2 [K07826]
  GNG4 (101813022): G protein subunit gamma 4 [K04541]
  GNG7 (101811502): G protein subunit gamma 7 [K04543]
  GNG10 (107604279): G protein subunit gamma 10 [K04545]
  107604618: guanine nucleotide-binding protein G(I)/G(S)/G(O) subunit gamma-11-like [K04546]
  GNG12 (101807832): G protein subunit gamma 12 [K04347]
  GNG13 (101820688): G protein subunit gamma 13 [K04547]
  PLCB2 (101806047): phospholipase C beta 2 [K05858; EC 3.1.4.11]
  PLCB4 (101812094): phospholipase C beta 4 [K05858; EC 3.1.4.11]
  PLCB1 (101816169): phospholipase C beta 1 [K05858; EC 3.1.4.11]
  GHRHR (101813536): growth hormone releasing hormone receptor [K04584]
  GNAS (101810765): GNAS complex locus [K04632]
  ADCY1 (101807752): adenylate cyclase 1 [K08041; EC 4.6.1.1]
  ADCY2 (101808400): adenylate cyclase 2 [K08042; EC 4.6.1.1]
  ADCY5 (101807084): adenylate cyclase 5 [K08045; EC 4.6.1.1]
  ADCY6 (101810909): adenylate cyclase 6 [K08046; EC 4.6.1.1]
  ADCY7 (101816007): adenylate cyclase 7 [K08047; EC 4.6.1.1]
  ADCY8 (101809046): adenylate cyclase 8 [K08048; EC 4.6.1.1]
  ADCY9 (101818533): adenylate cyclase 9 [K08049; EC 4.6.1.1]
  PRKACB (101821736): protein kinase cAMP-activated catalytic subunit beta [K04345; EC 2.7.11.11]
  SST (101806300): somatostatin [K05237]
  SSTR1 (101818653): somatostatin receptor 1 [K04217]
  SSTR2 (101819109): somatostatin receptor 2 [K04218]
  SSTR3 (101808896): somatostatin receptor 3 [K04219]
  SSTR4 (101815583): somatostatin receptor type 4 [K04220]
  SSTR5 (101816465): somatostatin receptor 5 [K04221]
  GNAI3 (101806522): G protein subunit alpha i3 [K04630]
  GNAI2 (101807650): G protein subunit alpha i2 [K04630]
  GNAI1 (101818889): guanine nucleotide-binding protein G(i) subunit alpha-1 [K04630]
  GNAO1 (101810253): G protein subunit alpha o1 [K04534]
  GNRH1 (101811166): gonadotropin releasing hormone 1 [K05252]
  101811464: uncharacterized LOC101811464 [K04280]
  101817670: gonadotropin-releasing hormone II receptor-like [K04280]
  CRH (101806280): corticotropin releasing hormone [K05256]
  101811864: corticoliberin-like [K05256]
  UCN3 (101818218): urocortin 3 [K05257]
  107603925: urocortin-3-like [K05257]
  CRHR1 (101806078): corticotropin releasing hormone receptor 1 [K04578]
  CRHR2 (101814931): corticotropin releasing hormone receptor 2 [K04579]
  PRLH (101815521): prolactin releasing hormone [K05269]
  101807380: prolactin-releasing peptide receptor-like [K04314]
  PRLHR (101815211): prolactin releasing hormone receptor [K04314]
  HCRT (101808379): hypocretin neuropeptide precursor [K05246]
  HCRTR2 (101813409): hypocretin receptor 2 [K04239]
  PMCH (101808068): pro-melanin concentrating hormone [K05229]
  101811991: melanin-concentrating hormone receptor 1-like [K04320]
  101817208: neurophysin 1-like [K05243]
  OXTR (101818255): oxytocin receptor [K04229]
  101817925: vasotocin-neurophysin VT-like [K05242]
  AVPR1A (101808783): arginine vasopressin receptor 1A [K04226]
  AVPR1B (101819977): arginine vasopressin receptor 1B [K04227]
  101821578: arg8-vasotocin receptor-like [K04228]
  POMC (101806406): proopiomelanocortin [K05228]
  PENK (101815056): proenkephalin [K18832]
  PDYN (101820092): prodynorphin [K15840]
  OPRD1 (101806323): opioid receptor delta 1 [K04213]
  OPRK1 (101810540): opioid receptor kappa 1 [K04214]
  OPRM1 (101811249): opioid receptor mu 1 [K04215]
  OPRL1 (101813446): opioid related nociceptin receptor 1 [K04216]
  TSHB (101818412): thyroid stimulating hormone beta [K05251]
  CGA (101808078): glycoprotein hormones, alpha polypeptide [K08522]
  TSHR (101812703): thyroid stimulating hormone receptor [K04249]
  GH1 (101810386): somatotropin [K05438]
  101816810: somatotropin [K05438]
  GHR (101813131): growth hormone receptor [K05080]
  JAK2 (101808382): Janus kinase 2 [K04447; EC 2.7.10.2]
  STAT5B (101808879): signal transducer and activator of transcription 5B [K11224]
  FSHB (101818979): follicle stimulating hormone beta subunit [K05250]
  FSHR (101813098): follicle stimulating hormone receptor [K04247]
  RAPGEF3 (101814980): Rap guanine nucleotide exchange factor 3 [K08014]
  RAPGEF4 (101808736): Rap guanine nucleotide exchange factor 4 [K04351]
  LHCGR (101817979): luteinizing hormone/choriogonadotropin receptor [K04248]
  MC2R (101808205): melanocortin 2 receptor [K04200]
  MC3R (101814568): melanocortin 3 receptor [K04201]
  101809388: melanocortin receptor 4 [K04202]
  101816499: melanocortin receptor 4 [K04202]
  MC5R (101818638): melanocortin 5 receptor [K04203]
  PRL (101807433): prolactin [K05439]
  101820588: prolactin-like [K05439]
  PRLR (101817112): prolactin receptor [K05081]
  STAT3 (101809631): signal transducer and activator of transcription 3 [K04692]
  SLC16A2 (101822183): solute carrier family 16 member 2 [K08231]
  SLC16A10 (101806673): solute carrier family 16 member 10 [K08187]
  101816509: solute carrier organic anion transporter family member 1C1-like [K08747]
  SLCO1C1 (101817139): solute carrier organic anion transporter family member 1C1 [K08747]
  THRA (101815750): thyroid hormone receptor, alpha [K05547]
  THRB (101816237): thyroid hormone receptor beta [K08362]
  DIO1 (101808928): iodothyronine deiodinase 1 [K01562; EC 1.21.99.4]
  DIO2 (101813353): iodothyronine deiodinase 2 [K17904; EC 1.21.99.4]
  ITGAV (101808349): integrin subunit alpha V [K06487]
  ITGB3 (101806454): integrin subunit beta 3 [K06493]
  SRC (101809008): SRC proto-oncogene, non-receptor tyrosine kinase [K05704; EC 2.7.10.2]
  CALCA (101816059): calcitonin related polypeptide alpha [K12332]
  CALCR (101815380): calcitonin receptor [K04576]
  PTH (101806617): parathyroid hormone [K05261]
  PTHLH (101810351): parathyroid hormone like hormone [K22608]
  101820377: parathyroid hormone/parathyroid hormone-related peptide receptor-like [K04585]
  PTH1R (101821444): parathyroid hormone 1 receptor [K04585]
  NPPA (101816669): natriuretic peptides A [K12334]
  NPR2 (101807229): natriuretic peptide receptor 2 [K12324; EC 4.6.1.2]
  101821431: atrial natriuretic peptide receptor 2-like [K12324; EC 4.6.1.2]
  NPR3 (101811353): natriuretic peptide receptor 3 [K12325]
  PRKG1 (101816835): protein kinase, cGMP-dependent, type I [K07376; EC 2.7.11.12]
  PRKG2 (101813345): protein kinase, cGMP-dependent, type II [K19477; EC 2.7.11.12]
  ADRA1A (101813194): adrenoceptor alpha 1A [K04135]
  ADRA1B (101814297): adrenoceptor alpha 1B [K04136]
  ADRA1D (101815531): adrenoceptor alpha 1D [K04137]
  ADRA2A (101809602): adrenoceptor alpha 2A [K04138]
  101809146: alpha-2Db adrenergic receptor-like [K04140]
  ADRA2C (101811765): adrenoceptor alpha 2C [K04140]
  ADRB1 (101805929): adrenoceptor beta 1 [K04141]
  ADRB2 (101808483): adrenoceptor beta 2 [K04142]
  ADRB3 (101808175): adrenoceptor beta 3 [K04143]
  DRD1 (101806372): dopamine receptor D1 [K04144]
  DRD2 (101806581): dopamine receptor D2 [K04145]
  DRD3 (101806210): dopamine receptor D3 [K04146]
  DRD4 (101816830): dopamine receptor D4 [K04147]
  DRD5 (101809668): dopamine receptor D5 [K05840]
  101818597: D(1) dopamine receptor-like [K05840]
  AGT (101818773): angiotensinogen [K09821]
  AGTR1 (101812375): angiotensin II receptor type 1 [K04166]
  AGTR2 (101812756): angiotensin II receptor type 2 [K04167]
  NOS1 (101820761): nitric oxide synthase 1 [K13240; EC 1.14.13.39]
  SLC40A1 (101815077): solute carrier family 40 member 1 [K14685]
  HEPH (101806615): hephaestin [K14735; EC 1.16.3.1]
  HEPHL1 (101810020): hephaestin like 1 [K14735; EC 1.16.3.1]
  IGF1 (101808710): insulin like growth factor 1 [K05459]
  IGF2 (101812363): insulin like growth factor 2 [K13769]
  IGF1R (101819893): insulin like growth factor 1 receptor [K05087; EC 2.7.10.1]
  IRS1 (101810426): insulin receptor substrate 1 [K16172]
  IRS4 (101807499): insulin receptor substrate 4 [K07187]
  IRS2 (101814066): insulin receptor substrate 2 [K07187]
  PIK3CD (101811931): phosphatidylinositol-4,5-bisphosphate 3-kinase catalytic subunit delta [K00922; EC 2.7.1.153]
  PIK3CA (101814811): phosphatidylinositol-4,5-bisphosphate 3-kinase catalytic subunit alpha [K00922; EC 2.7.1.153]
  PIK3CB (101821801): phosphatidylinositol-4,5-bisphosphate 3-kinase catalytic subunit beta [K00922; EC 2.7.1.153]
  PIK3R2 (101811808): phosphoinositide-3-kinase regulatory subunit 2 [K02649]
  PIK3R3 (101812251): phosphoinositide-3-kinase regulatory subunit 3 [K02649]
  PIK3R1 (101820843): phosphoinositide-3-kinase regulatory subunit 1 [K02649]
  INS (101812165): insulin [K04526]
  INSR (101813861): insulin receptor [K04527; EC 2.7.10.1]
  GCG (101808672): glucagon [K05259]
  GCGR (101807599): glucagon receptor [K04583]
  101820031: glucagon receptor-like [K04583]
  RAMP1 (101814096): receptor activity modifying protein 1 [K08447]
  RAMP2 (101812203): receptor activity modifying protein 2 [K08448]
  RAMP3 (101807938): receptor activity modifying protein 3 [K08449]
  GHSR (101819691): growth hormone secretagogue receptor [K04284]
  101819592: gastrin/cholecystokinin-like peptide [K13768]
  CCKBR (101806013): cholecystokinin B receptor [K04195]
  GNA12 (101818259): G protein subunit alpha 12 [K04346]
  GNA13 (101812192): G protein subunit alpha 13 [K04639]
  RHOA (101806310): ras homolog family member A [K04513]
  CCK (101814787): cholecystokinin [K05226]
  CCKAR (101806612): cholecystokinin A receptor [K04194]
  101807340: guanylin-like [K25556]
  GUCY2C (101816039): guanylate cyclase 2C [K12320; EC 4.6.1.2]
  GLP1R (101821651): glucagon like peptide 1 receptor [K04581]
  VIP (101810861): vasoactive intestinal peptide [K05264]
  101811096: vasoactive intestinal polypeptide receptor 1-like [K04589]
  101813945: vasoactive intestinal polypeptide receptor 1-like [K04589]
  VIPR1 (101814141): vasoactive intestinal peptide receptor 1 [K04589]
  VIPR2 (101809171): vasoactive intestinal peptide receptor 2 [K04590]
  MLN (101822155): motilin [K05265]
  MLNR (101807734): motilin receptor [K05266]
  AMH (101808498): anti-Mullerian hormone [K04665]
  ACVR1 (101818057): activin A receptor type 1 [K04675; EC 2.7.11.30]
  BMPR1A (101814029): bone morphogenetic protein receptor type 1A [K04673; EC 2.7.11.30]
  BMPR1B (101818178): bone morphogenetic protein receptor type 1B [K13578; EC 2.7.11.30]
  SMAD1 (101806170): SMAD family member 1 [K04676]
  SMAD5 (101818667): SMAD family member 5 [K16790]
  SMAD9 (101814777): SMAD family member 9 [K16791]
  ESR1 (101819288): estrogen receptor 1 [K08550]
  ESR2 (101820935): estrogen receptor 2 [K08551]
  GPER1 (101806702): G protein-coupled estrogen receptor 1 [K04246]
  ADIPOQ (101819891): adiponectin, C1Q and collagen domain containing [K07296]
  ADIPOR1 (101811737): adiponectin receptor 1 [K07297]
  ADIPOR2 (101812491): adiponectin receptor 2 [K07297]
  APPL1 (101818861): adaptor protein, phosphotyrosine interacting with PH domain and leucine zipper 1 [K08733]
  STK11 (101809216): serine/threonine kinase 11 [K07298; EC 2.7.11.1]
  LEPR (101806363): leptin receptor [K05062]
  THPO (101806443): thrombopoietin [K06854]
  MPL (101814168): MPL proto-oncogene, thrombopoietin receptor [K05082]
